# Protein biosynthesis > aminoacyl-tRNA synthetase activities > histidine-tRNA ligase

Organism: Physcomitrium patens
Source: MapMan bin assignment (PLAZA 5.0)

Genes assigned to this bin (2):
- LOC112284119 (histidine--tRNA ligase, chloroplastic/mitochondrial)
- LOC112285188 (histidine--tRNA ligase, chloroplastic/mitochondrial)

Identifier: 17.2.10
Parent bin: Protein biosynthesis > aminoacyl-tRNA synthetase activities
